Pathway: beta-Lactam resistance - Aerococcus sanguinicola
KEGG pathway asan01501
Organism: Aerococcus sanguinicola (Prokaryotes > Bacteria > Bacilli > Aerococcus)
Genes are placed on KEGG's reference pathway by orthology. The organism may not use every step.
Class: Human Diseases > Drug resistance: antimicrobial

The beta-lactam antibiotics are the most widely used group of antibiotics, which exert their effect by interfering with the structural crosslinking of peptidoglycans in bacterial cell walls. Over the past decades, a rapid increase in the number of beta-lactam-resistant clinical isolates is observed. Bacterial resistance to beta-lactam antibiotics can be achieved by any of the following strategies: producing inactivating enzymes called beta-lactamases, altering the beta-lactam targets of penicillin-binding proteins (PBPs), reducing transport of beta-lactams into the periplasmic space via changes in porins, and using the mechanisms for exclusion of beta-lactams by way of efflux pumps. Resistance may result from intrinsic properties of organisms, through gene mutations, and through plasmid- and transposon-specified genes.

Interactions and regulation (reference wiring, genes placed by orthology):
- beta-Lactam antibiotics inhibits AWM72_00595 [mrcA], AWM72_07795 [pbp1b] and AWM72_06725 [pbp2A].

Genes:
- AWM72_03455: beta-hexosaminidase [K01207; EC 3.2.1.52]
- AWM72_00595: penicillin-binding protein [K05366; EC 2.4.99.28, 3.4.16.4]
- AWM72_07795: hypothetical protein [K03693]
- AWM72_06725: penicillin-binding protein [K12555; EC 2.4.99.28, 3.4.16.4]
